Organism: Microbispora triticiradicis. Proteins placed by automatic annotation (unreviewed entries).

Sub-pathway: formate from pyruvate
Step 1 of 1: formate C-acetyltransferase (EC 2.3.1.54). Genes: pflB (FED44_26960, A0A5R8YP99)
  formate + acetyl-CoA = pyruvate + CoA [RHEA:11844]

Pathway: pyruvate fermentation (fermentation) in Microbispora triticiradicis.
